FMN biosynthesis in Sediminibacillus albus

Class: Cofactor biosynthesis. Proteins placed by automatic annotation (unreviewed entries).

Sub-pathway: FMN from riboflavin (ATP route)
Step 1 of 1: riboflavin kinase (EC 2.7.1.26); FAD synthase (EC 2.7.7.2). Genes: SAMN05216243_0468 (A0A1G8W090), SAMN05216243_1105 (A0A1G8X1Q8)
  riboflavin + ATP = FMN + ADP + H(+) [RHEA:14357]
  FMN + ATP + H(+) = FAD + diphosphate [RHEA:17237]
